Organism: Thiosulfatimonas sediminis aks77, genome GCF_011398355.1 (Gammaproteobacteria); 7 of 37 orthologous groups of one pathway present.

- FlgN, Flagellar biosynthesis/type III secretory pathway chaperone FlgN (COG3418): HRR27_RS04405 (WP_173271270.1, 162 aa)
- MltE, Lytic murein transglycosylase or regulatory protein (may contain LysM/invasin domain), includes type III secretion system proteins IagB/IpgF/YsaH (COG0741): HRR27_RS04485 (WP_173271300.1, 466 aa), HRR27_RS05655 (WP_173271740.1, 630 aa), HRR27_RS05660 (WP_173271742.1, 631 aa)
- SctL, Flagellar biosynthesis/Type III secretion system stator protein FliH/YscL/OrgB/HrpE, SctL family (COG1317): HRR27_RS04605 (WP_173271346.1, 338 aa)
- SctN, Flagellar biosynthesis/Type III secretion system ATPase FliI/YscN/InvC/EscN, SctN family (COG1157): HRR27_RS04610 (WP_243830916.1, 427 aa)
- SctQ, Flagellar biosynthesis/Type III secretion system protein FliN/YscQ/SpaO/HrcQ, SctQ family (COG1886): HRR27_RS04650 (WP_173271364.1, 149 aa)
- YlqH, Type III secretion system substrate exporter, FlhB-like (COG2257): HRR27_RS04720 (WP_173271388.1, 97 aa)
- YopM, Type III secretion system effector YopM, contains leucine-rich repeats (COG4886): HRR27_RS01125 (WP_173269598.1, 427 aa)
Not found in this genome: LcrH (COG6021), LcrQ (COG6030), SctA (COG6009), SctB (COG6010), SctD (COG6011), SctE (COG5613), SctF (COG6012), SctG (COG3126), SctI (COG6013), SctJ (COG4669), SctK (COG6014), SctO (COG6015), SctP (COG6016), SctR (COG4790), SctS (COG4794), SctT (COG4791), SctU (COG4792), SctV (COG4789), SctW (COG6017), SycN (COG6023), TyeA (COG6024), YopE (COG6025), YopH (COG5599), YopP (COG6026), YopR (COG6028), YopT (COG6029), YscB (COG6020), YscE (COG6019), YscG (COG6018), YscX (COG6022)

Pathway or system: Type III secretion system.
